AGORA2 Bacteroides uniformis ERR2230160: Methionine and cysteine metabolism
Organism: Bacteroides uniformis ERR2230160
15 reactions and 20 genes.

1. S-adenosylhomocysteine nucleosidase reversible, EC 3.2.2.9
   S-Adenosyl-L-homocysteine + H2O ⇌ Adenine + S-Ribosyl-L-homocysteine  (cytosol)
   Genes: (ERR2230160.contigs.RAST.CDS.3785 or ERR2230160.contigs.RAST.CDS.1395) and (ERR2230160.contigs.RAST.CDS.1395 or ERR2230160.contigs.RAST.CDS.3785)

2. S-ribosylhomocysteine cleavage enzyme, EC 4.4.1.21
   S-Ribosyl-L-homocysteine → 4,5-dihydroxy-2,3-pentanedione + L-homocysteine  (cytosol)
   Genes: ERR2230160.contigs.RAST.CDS.1394

3. O-Acetyl-L-homoserine acetate-lyase, EC 2.5.1.49
   O-Acetyl-L-homoserine + Reduced thioredoxin + thiosulfate(2-) ⇌ Acetate + H+ + L-homocysteine + Sulfite + Oxidized thioredoxin  (cytosol)
   Genes: ERR2230160.contigs.RAST.CDS.278 or ERR2230160.contigs.RAST.CDS.3631

4. cysteine synthase (Thiosulfate), EC 2.5.1.47
   O-Acetyl-L-serine + Reduced thioredoxin + thiosulfate(2-) ⇌ Acetate + L-cysteine + H+ + Sulfite + Oxidized thioredoxin  (cytosol)
   Genes: ERR2230160.contigs.RAST.CDS.3991 or ERR2230160.contigs.RAST.CDS.853

5. Cysteine Desulfhydrase, EC 4.4.1.1
   L-cysteine + H2O → Hydrogen sulfide + Ammonium + Pyruvate  (cytosol)
   Genes: ERR2230160.contigs.RAST.CDS.2639 or ERR2230160.contigs.RAST.CDS.608

6. O-acetylhomoserine (thiol)-lyase, EC 2.5.1.49
   O-Acetyl-L-homoserine + Hydrogen sulfide → Acetate + H+ + L-homocysteine  (cytosol)
   Genes: ERR2230160.contigs.RAST.CDS.278 or ERR2230160.contigs.RAST.CDS.3631

7. 5-MethyltetrahydrofolateL-homocysteine S-methyltransferase, EC 2.1.1.13
   5-Methyltetrahydrofolate + L-homocysteine ⇌ H+ + L-methionine + 5,6,7,8-Tetrahydrofolate  (cytosol)
   Genes: (ERR2230160.contigs.RAST.CDS.1025 or ERR2230160.contigs.RAST.CDS.1636 or ERR2230160.contigs.RAST.CDS.3014) or ERR2230160.contigs.RAST.CDS.1635

8. Methionine Adenosyltransferase, EC 2.5.1.6
   ATP + H2O + L-methionine → S-Adenosyl-L-methionine + phosphate + Diphosphate  (cytosol)
   Genes: ERR2230160.contigs.RAST.CDS.1731

9. L-methionine-S-oxide reductase, reversible, EC 1.8.4.13, 1.8.4.14
   L-Methionine Sulfoxide + Reduced thioredoxin ⇌ H2O + L-methionine + Oxidized thioredoxin  (cytosol)
   Genes: ERR2230160.contigs.RAST.CDS.3434

10. cysteine synthase, EC 2.5.1.47
   O-Acetyl-L-serine + Hydrogen sulfide → Acetate + L-cysteine + H+  (cytosol)
   Genes: ERR2230160.contigs.RAST.CDS.3991 or ERR2230160.contigs.RAST.CDS.853

11. O-succinylhomoserine lyase (H2S), irreversible, EC 4.2.99.9
   Hydrogen sulfide + O-Succinyl-L-homoserine → H+ + L-homocysteine + Succinate  (cytosol)
   Genes: ERR2230160.contigs.RAST.CDS.3631 or ERR2230160.contigs.RAST.CDS.278

12. cystathionine b-lyase, EC 4.4.1.8
   L-cystathionine + H2O → L-homocysteine + Ammonium + Pyruvate  (cytosol)
   Genes: ERR2230160.contigs.RAST.CDS.2639 or ERR2230160.contigs.RAST.CDS.608

13. homoserine O-succinyltransferase, EC 2.3.1.46
   L-homoserine + Succinyl-CoA → CoA + O-Succinyl-L-homoserine  (cytosol)
   Genes: ERR2230160.contigs.RAST.CDS.2152

14. Serine acetyltransferase (EC 2.3.1.30)
   Acetyl-CoA + L-serine → O-Acetyl-L-serine + CoA  (cytosol)
   Genes: ERR2230160.contigs.RAST.CDS.1995 or ERR2230160.contigs.RAST.CDS.2557 or ERR2230160.contigs.RAST.CDS.852

15. L-Serine Ammonia-Lyase Ec:4.3.1.17
   L-serine → Ammonium + Pyruvate  (cytosol)
   Genes: ERR2230160.contigs.RAST.CDS.1808 and ERR2230160.contigs.RAST.CDS.1808

Genes: ERR2230160.contigs.RAST.CDS.3785, ERR2230160.contigs.RAST.CDS.1395, ERR2230160.contigs.RAST.CDS.278, ERR2230160.contigs.RAST.CDS.3631, ERR2230160.contigs.RAST.CDS.2639, ERR2230160.contigs.RAST.CDS.608, ERR2230160.contigs.RAST.CDS.3991, ERR2230160.contigs.RAST.CDS.853, ERR2230160.contigs.RAST.CDS.2152, ERR2230160.contigs.RAST.CDS.1731, ERR2230160.contigs.RAST.CDS.3434, ERR2230160.contigs.RAST.CDS.1025, ERR2230160.contigs.RAST.CDS.1636, ERR2230160.contigs.RAST.CDS.3014, ERR2230160.contigs.RAST.CDS.1635, ERR2230160.contigs.RAST.CDS.1394, ERR2230160.contigs.RAST.CDS.1995, ERR2230160.contigs.RAST.CDS.2557, ERR2230160.contigs.RAST.CDS.852, ERR2230160.contigs.RAST.CDS.1808